# Phosphonate and phosphinate metabolism - Pistacia vera (pistachio)
KEGG pathway pvy00440
Organism: Pistacia vera (pistachio) (Eukaryotes > Plants > Eudicots > Sumac family)
Derived from the reference map by orthology, which does not show that the pathway is active here.
Class: Metabolism > Metabolism of other amino acids

Natural products containing carbon-phosphorous bonds, so-called C-P compounds, are derivatives of phosphonate and phosphinate with substitution of alkyl group for hydrogen of phosphorus-hydrogen bonds. C-P compounds have been found in many organisms, but only protists and bacteria, mostly Actinobacteria, have biosynthetic capacity. A common reaction in the biosynthetic pathway is C-P bond forming reaction from phosphoenolpyruvate (PEP) to phosphonopyruvate (PnPy) catalyzed by PEP phosphomutase. 2-Aminoethylphosphonate (AEP) is the most abundant C-P compound in the natural world. AEP derivatives include phosphonoprotein, phosphonoglycan, and phosphonolipid. Other known C-P compounds are bioactive substances used in medicine (antibiotics) and agriculture (herbicide) such as fosfomycin, FR-33289, rhizocticin, and bialaphos.

Reactions:
- 2-Aminoethylphosphonate => CMP-2-aminoethylphosphonate. CTP + 2-Aminoethylphosphonate <=> Diphosphate + CMP-2-aminoethylphosphonate (R04247, EC 2.7.7.14). Catalysed by ethanolamine-phosphate cytidylyltransferase: 116120171, 116135111, 116135147.
- CMP-2-aminoethylphosphonate => Diacylglyceryl-2-aminoethylphosphonate. CMP-2-aminoethylphosphonate + 1,2-Diacyl-sn-glycerol <=> CMP + Diacylglyceryl-2-aminoethylphosphonate (R04920, EC 2.7.8.1). Catalysed by ethanolaminephosphotransferase: 116132159.
- N-Trimethyl-2-aminoethylphosphonate => CMP-N-trimethyl-2-aminoethylphosphonate. CTP + N-Trimethyl-2-aminoethylphosphonate <=> Diphosphate + CMP-N-trimethyl-2-aminoethylphosphonate (R02590, EC 2.7.7.15). Catalysed by choline-phosphate cytidylyltransferase: 116112039, 116121397.
